One subsystem of AGORA2 uncultured Clostridium sp ERR1022467, a genome-scale metabolic model of uncultured Clostridium sp ERR1022467, version 2.01: 17 reactions and 18 genes.

1. Cytosine Deaminase, EC 3.5.4.1
   cytosine + H2O + H+ -> Ammonium + uracil  (cytosol)
   Genes: uncultured_Clostridium_sp_ERR1022467.RAST.CDS.6253 or uncultured_Clostridium_sp_ERR1022467.RAST.CDS.7160

2. Pyrimidine-Nucleoside Phosphorylase (Uracil), EC 2.4.2.2, 2.4.2.3
   phosphate + Uridine <-> alpha-D-Ribose 1-phosphate + uracil  (cytosol)
   Genes: (uncultured_Clostridium_sp_ERR1022467.RAST.CDS.187 or uncultured_Clostridium_sp_ERR1022467.RAST.CDS.1994) or uncultured_Clostridium_sp_ERR1022467.RAST.CDS.4882

3. pyrimidine nucleoside phosphorylase cytosine, EC 2.4.2.2
   cytosine + alpha-D-Ribose 1-phosphate <-> Cytidine + phosphate  (cytosol)
   Genes: uncultured_Clostridium_sp_ERR1022467.RAST.CDS.4882

4. Cytidine Deaminase, EC 3.5.4.5
   Cytidine + H2O + H+ -> Ammonium + Uridine  (cytosol)
   Genes: uncultured_Clostridium_sp_ERR1022467.RAST.CDS.7497 or uncultured_Clostridium_sp_ERR1022467.RAST.CDS.189

5. dCMP deaminase irreversible
   dCMP + H2O + H+ -> dUMP + Ammonium  (cytosol)
   Genes: uncultured_Clostridium_sp_ERR1022467.RAST.CDS.5174 or uncultured_Clostridium_sp_ERR1022467.RAST.CDS.6390

6. 5-Nucleotidase (dUMP), EC 3.1.3.5, 3.1.3.89
   dUMP + H2O -> Deoxyuridine + phosphate  (cytosol)
   Genes: (uncultured_Clostridium_sp_ERR1022467.RAST.CDS.5594 or uncultured_Clostridium_sp_ERR1022467.RAST.CDS.1626 or uncultured_Clostridium_sp_ERR1022467.RAST.CDS.6996) or (uncultured_Clostridium_sp_ERR1022467.RAST.CDS.7430 or uncultured_Clostridium_sp_ERR1022467.RAST.CDS.4028)

7. Dihydropyrimidinase (5, 6-Dihydrouracil), EC 3.5.2.2
   5,6-dihydrouracil + H2O -> N-carbamoyl-beta-alaninate + H+  (cytosol)
   Genes: uncultured_Clostridium_sp_ERR1022467.RAST.CDS.3918

8. Dihydropyrimidinase (Dihydrothymine), EC 3.5.2.2
   5,6-dihydrothymine + H2O -> 3-Ureidoisobutyrate + H+  (cytosol)
   Genes: uncultured_Clostridium_sp_ERR1022467.RAST.CDS.3918

9. DUTP Diphosphatase, EC 3.6.1.-, 3.6.1.23, 3.6.1.9
   dUTP + H2O -> dUMP + H+ + Diphosphate  (cytosol)
   Genes: uncultured_Clostridium_sp_ERR1022467.RAST.CDS.4045 or uncultured_Clostridium_sp_ERR1022467.RAST.CDS.5332

10. 5-Methylcytosine aminohydrolase, EC 3.5.4.1
   5-Methylcytosine + H2O + H+ -> Ammonium + Thymine  (cytosol)
   Genes: uncultured_Clostridium_sp_ERR1022467.RAST.CDS.6253 or uncultured_Clostridium_sp_ERR1022467.RAST.CDS.7160

11. Thymidine Phosphorylase, EC 2.4.2.2, 2.4.2.4
   phosphate + Thymidine <-> 2-Deoxy-D-ribose 1-phosphate + Thymine  (cytosol)
   Genes: uncultured_Clostridium_sp_ERR1022467.RAST.CDS.4882

12. 5-Nucleotidase (dCMP), EC 3.1.3.5, 3.1.3.89
   dCMP + H2O -> Deoxycytidine + phosphate  (cytosol)
   Genes: (uncultured_Clostridium_sp_ERR1022467.RAST.CDS.1626 or uncultured_Clostridium_sp_ERR1022467.RAST.CDS.6996 or uncultured_Clostridium_sp_ERR1022467.RAST.CDS.5594) or (uncultured_Clostridium_sp_ERR1022467.RAST.CDS.7430 or uncultured_Clostridium_sp_ERR1022467.RAST.CDS.4028)

13. Deoxycytidine Deaminase, EC 3.5.4.5
   Deoxycytidine + H2O + H+ -> Deoxyuridine + Ammonium  (cytosol)
   Genes: uncultured_Clostridium_sp_ERR1022467.RAST.CDS.189 or uncultured_Clostridium_sp_ERR1022467.RAST.CDS.7497

14. 5-Nucleotidase (CMP), EC 3.1.3.5, 3.1.3.91
   CMP + H2O -> Cytidine + phosphate  (cytosol)
   Genes: (uncultured_Clostridium_sp_ERR1022467.RAST.CDS.7430 or uncultured_Clostridium_sp_ERR1022467.RAST.CDS.4028) or (uncultured_Clostridium_sp_ERR1022467.RAST.CDS.1626 or uncultured_Clostridium_sp_ERR1022467.RAST.CDS.6996 or uncultured_Clostridium_sp_ERR1022467.RAST.CDS.5594)

15. 5-Nucleotidase (dTMP), EC 3.1.3.35, 3.1.3.5, 3.1.3.89
   dTMP + H2O -> phosphate + Thymidine  (cytosol)
   Genes: (uncultured_Clostridium_sp_ERR1022467.RAST.CDS.1626 or uncultured_Clostridium_sp_ERR1022467.RAST.CDS.6996 or uncultured_Clostridium_sp_ERR1022467.RAST.CDS.5594) or (uncultured_Clostridium_sp_ERR1022467.RAST.CDS.7430 or uncultured_Clostridium_sp_ERR1022467.RAST.CDS.4028)

16. P1,P4-Bis(5-nucleosyl)-tetraphosphate nucleotidohydrolase, EC 3.6.1.17
   H2O + P1,P4-Bis(5-uridyl) tetraphosphate; UppppU <-> 2 H+ + UMP + UTP  (cytosol)
   Genes: uncultured_Clostridium_sp_ERR1022467.RAST.CDS.887

17. 5-Nucleotidase (UMP), EC 3.1.3.5
   H2O + UMP -> phosphate + Uridine  (cytosol)
   Genes: (uncultured_Clostridium_sp_ERR1022467.RAST.CDS.4028 or uncultured_Clostridium_sp_ERR1022467.RAST.CDS.7430) or (uncultured_Clostridium_sp_ERR1022467.RAST.CDS.5594 or uncultured_Clostridium_sp_ERR1022467.RAST.CDS.1626 or uncultured_Clostridium_sp_ERR1022467.RAST.CDS.6996)

Genes: uncultured_Clostridium_sp_ERR1022467.RAST.CDS.6253, uncultured_Clostridium_sp_ERR1022467.RAST.CDS.7160, uncultured_Clostridium_sp_ERR1022467.RAST.CDS.7497, uncultured_Clostridium_sp_ERR1022467.RAST.CDS.189, uncultured_Clostridium_sp_ERR1022467.RAST.CDS.5174, uncultured_Clostridium_sp_ERR1022467.RAST.CDS.6390, uncultured_Clostridium_sp_ERR1022467.RAST.CDS.3918, uncultured_Clostridium_sp_ERR1022467.RAST.CDS.4045, uncultured_Clostridium_sp_ERR1022467.RAST.CDS.5332, uncultured_Clostridium_sp_ERR1022467.RAST.CDS.5594, uncultured_Clostridium_sp_ERR1022467.RAST.CDS.1626, uncultured_Clostridium_sp_ERR1022467.RAST.CDS.6996, uncultured_Clostridium_sp_ERR1022467.RAST.CDS.7430, uncultured_Clostridium_sp_ERR1022467.RAST.CDS.4028, uncultured_Clostridium_sp_ERR1022467.RAST.CDS.4882, uncultured_Clostridium_sp_ERR1022467.RAST.CDS.187, uncultured_Clostridium_sp_ERR1022467.RAST.CDS.1994, uncultured_Clostridium_sp_ERR1022467.RAST.CDS.887

Subsystem: Pyrimidine catabolism